Organism: Eikenella longinqua. Proteins placed by automatic annotation (unreviewed entries).

Sub-pathway: GMP from XMP (L-Gln route)
Step 1 of 1: GMP synthase (glutamine-hydrolyzing) (EC 6.3.5.2). Genes: guaA (A7P95_05430, A0A1A9RWF1)
  XMP + L-glutamine + ATP + H2O = GMP + L-glutamate + AMP + diphosphate + 2 H(+) [RHEA:11680]

Pathway: GMP biosynthesis (purine metabolism) in Eikenella longinqua.
